Coenzyme A biosynthesis in Methylorubrum populi BJ001

Class: Cofactor biosynthesis. Proteins placed by automatic annotation (unreviewed entries).

Sub-pathway: CoA from (R)-pantothenate
Step 1 of 5: pantothenate kinase (EC 2.7.1.33). Genes: coaA (Mpop_2485, B1ZAD8)
  (R)-pantothenate + ATP = (R)-4'-phosphopantothenate + ADP + H(+) [RHEA:16373]
Step 3 of 5: phosphopantothenoylcysteine decarboxylase (EC 4.1.1.36); phosphopantothenate--cysteine ligase (CTP) (EC 6.3.2.5). Genes: coaBC (Mpop_4399, B1ZEX2)
  N-[(R)-4-phosphopantothenoyl]-L-cysteine + H(+) = (R)-4'-phosphopantetheine + CO2 [RHEA:16793]
  (R)-4'-phosphopantothenate + L-cysteine + CTP = N-[(R)-4-phosphopantothenoyl]-L-cysteine + CMP + diphosphate + H(+) [RHEA:19397]
Step 4 of 5: pantetheine-phosphate adenylyltransferase (EC 2.7.7.3). Genes: coaD (Mpop_5087, B1Z7V9)
  (R)-4'-phosphopantetheine + ATP + H(+) = 3'-dephospho-CoA + diphosphate [RHEA:19801]
Step 5 of 5: dephospho-CoA kinase (EC 2.7.1.24). Genes: coaE (Mpop_1488, B1ZF81)
  3'-dephospho-CoA + ATP = ADP + CoA + H(+) [RHEA:18245]
